Pathway: Terpenoid backbone biosynthesis - Candidatus Nitrosotenuis cloacae
KEGG pathway tah00900
Organism: Candidatus Nitrosotenuis cloacae (Prokaryotes > Archaea > Nitrososphaerota > Nitrosotenuis)
Genes are placed on KEGG's reference pathway by orthology. The organism may not use every step.
Class: Metabolism > Metabolism of terpenoids and polyketides

C5 isoprenoid biosynthesis, mevalonate pathway, archaea (module M00849, complete in this genome)
1. Acetyl-CoA <=> Acetoacetyl-CoA. 2 Acetyl-CoA <=> CoA + Acetoacetyl-CoA (R00238, EC 2.3.1.9). Catalysed by acetyl-CoA C-acetyltransferase: SU86_005400, SU86_001935.
2. Acetoacetyl-CoA + Acetyl-CoA => (S)-3-Hydroxy-3-methylglutaryl-CoA. (S)-3-Hydroxy-3-methylglutaryl-CoA + CoA <=> Acetyl-CoA + H2O + Acetoacetyl-CoA (R01978, EC 2.3.3.10). Catalysed by hydroxymethylglutaryl-CoA synthase: SU86_002000.
3. (S)-3-Hydroxy-3-methylglutaryl-CoA <=> (R)-Mevalonate. (R)-Mevalonate + CoA + 2 NAD+ <=> (S)-3-Hydroxy-3-methylglutaryl-CoA + 2 NADH + 2 H+ (R02081, EC 1.1.1.88). Catalysed by hydroxymethylglutaryl-CoA reductase: SU86_004615.
4. (R)-Mevalonate => (R)-5-Phosphomevalonate. ATP + (R)-Mevalonate <=> ADP + (R)-5-Phosphomevalonate (R02245, EC 2.7.1.36). Catalysed by mevalonate kinase: SU86_004390.
5. (R)-5-Phosphomevalonate => trans-Anhydromevalonate 5-phosphate. (R)-5-Phosphomevalonate <=> trans-Anhydromevalonate 5-phosphate + H2O (R12894, EC 4.2.1.182). Catalysed by phosphomecalonate degydratase small subunit: SU86_006500; phosphomecalonate degydratase large subunit: SU86_006495.
6. trans-Anhydromevalonate 5-phosphate => Isopentenyl phosphate. trans-Anhydromevalonate 5-phosphate <=> Isopentenyl phosphate + CO2 (R12895, EC 4.1.1.126). Catalysed by flavin prenyltransferase: SU86_002265; anhydromevalonate phosphate decarboxylase: SU86_005060.
7. From the product of step 3: (R)-Mevalonate => (R)-Mevalonate 3-phosphate. Reaction R10779. No gene is listed for this step.
8. (R)-Mevalonate 3-phosphate => (R)-Mevalonate 3,5-bisphosphate. Reaction R10780. No gene is listed for this step.
9. (R)-Mevalonate 3,5-bisphosphate => Isopentenyl phosphate. Reaction R10781. No gene is listed for this step.
10. Isopentenyl phosphate => Isopentenyl diphosphate. ATP + Isopentenyl phosphate <=> ADP + Isopentenyl diphosphate (R10093, EC 2.7.4.26). Catalysed by isopentenyl phosphate kinase: SU86_004395.
11. Isopentenyl diphosphate <=> Dimethylallyl diphosphate (R01123, EC 5.3.3.2). Catalysed by isopentenyl-diphosphate Delta-isomerase: SU86_004400.

C10-C20 isoprenoid biosynthesis, bacteria (module M00364, complete in this genome)
1. Dimethylallyl diphosphate + Isopentenyl diphosphate => Geranyl diphosphate. Dimethylallyl diphosphate + Isopentenyl diphosphate <=> Diphosphate + Geranyl diphosphate (R01658, EC 2.5.1.1). Catalysed by geranylgeranyl diphosphate synthase, type I: SU86_004405.
2. Geranyl diphosphate + Isopentenyl diphosphate => trans,trans-Farnesyl diphosphate. Geranyl diphosphate + Isopentenyl diphosphate <=> Diphosphate + trans,trans-Farnesyl diphosphate (R02003, EC 2.5.1.10). Catalysed by geranylgeranyl diphosphate synthase, type I: SU86_004405.
3. trans,trans-Farnesyl diphosphate + Isopentenyl diphosphate => Geranylgeranyl diphosphate. trans,trans-Farnesyl diphosphate + Isopentenyl diphosphate <=> Diphosphate + Geranylgeranyl diphosphate (R02061, EC 2.5.1.29). Catalysed by geranylgeranyl diphosphate synthase, type I: SU86_004405.

Further reactions
trans,trans-Farnesyl diphosphate => all-trans-Octaprenyl diphosphate. trans,trans-Farnesyl diphosphate + 5 Isopentenyl diphosphate <=> all-trans-Octaprenyl diphosphate + 5 Diphosphate (R09248, EC 2.5.1.90). Catalysed by octaprenyl-diphosphate synthase: SU86_008105.
Geranylgeranyl diphosphate => tritrans,heptacis-Undecaprenyl diphosphate. Geranylgeranyl diphosphate + 7 Isopentenyl diphosphate <=> 7 Diphosphate + tritrans,heptacis-Undecaprenyl diphosphate (R09730, EC 2.5.1.89). Catalysed by tritrans,polycis-undecaprenyl-diphosphate synthase [geranylgeranyl-diphosphate specific]: SU86_008615.

Modules complete in this genome
C10-C20 isoprenoid biosynthesis, bacteria (M00364)
C10-C20 isoprenoid biosynthesis, archaea (M00365)
C5 isoprenoid biosynthesis, mevalonate pathway, archaea (M00849)
